Cysteine biosynthesis in Leisingera methylohalidivorans DSM 14336 MB2

Genome GCF_000511355.1 (Alphaproteobacteria); 6 of 8 orthologous groups present.

- MET3, Sulfate adenylyltransferase small subunit (COG2046; EC 2.7.7.4): METH_RS04770 (WP_024089285.1, 691 aa)
- CysC, Adenylylsulfate kinase (COG0529; EC 2.7.1.25): METH_RS04770 (WP_024089285.1, 691 aa)
- CysH, Phosphoadenylyl sulfate (PAPS) reductase (COG0175; EC 1.8.4.8): METH_RS11170 (WP_024090576.1, 253 aa)
- CysI, Sulfite reductase beta subunit (hemoprotein) (COG0155; EC 1.8.1.2): METH_RS04095 (WP_024089146.1, 387 aa), METH_RS11165 (WP_024090575.1, 554 aa)
- CysE, Serine acetyltransferase (COG1045; EC 2.3.1.30): METH_RS08870 (WP_024090106.1, 273 aa)
- CysK, Cysteine synthase (COG0031; EC 2.5.1.47): METH_RS09875 (WP_024090320.1, 344 aa), METH_RS16225 (WP_024091570.1, 354 aa)
Not found in this genome: CysN (COG2895), CysJ (COG0369)
